Organism: Mucilaginibacter aquatilis. Proteins placed by automatic annotation (unreviewed entries).

Sub-pathway: GMP from XMP (L-Gln route)
Step 1 of 1: GMP synthase (glutamine-hydrolyzing) (EC 6.3.5.2). Genes: guaA (GO816_17290, A0A6I4ICD0)
  XMP + L-glutamine + ATP + H2O = GMP + L-glutamate + AMP + diphosphate + 2 H(+) [RHEA:11680]

Pathway: GMP biosynthesis (purine metabolism) in Mucilaginibacter aquatilis.
